Regulon: MYB65 targets
Species: Arabidopsis thaliana
Database: PlantRegMap
Transcription factor gene: AT3G11440

Targets with a motif in open or footprinted chromatin (181):
AT2G20142, AT4G37380, AT1G26660, AT5G40880, LDL2, AT2G44700, AT5G49210, AT5G02950, OFP4, AT2G26200, RECQSIM, AT5G63390, AT5G20370, AT3G13335, BPS1, AT1G69800, EMB2765, AT4G01930, AT3G28220, AT1G18470, AT4G01915, AT4G38700, AT2G35200, AT5G49200, RAB8,
COL4, AT2G24360, AT4G01960, SK13, ELF5A-1, AT1G12450, HVA22H, AT5G02220, AT5G49040, ASIL2, CRF1, AT3G47910, CYCA1;2, ASY2, AT3G43240, EXP3, TPPH, ASY3, SIP3, AT4G17620, SNRK2.5, AT1G71500, GGH3, GRP2, STK,
PRXCB, AT5G26680, AT1G04680, CARAB-AK-LYS, AT1G19485, CYCD1;1, NIP5;1, AT1G12244, Mfl1, AT1G70220, PRA1.E, PA200, AT4G35610, AT1G20967, AT5G15500, CSLD5, AT1G54920, AT3G51050, AT1G12440, AT3G53611, AT2G05160, AT1G44770, PYL12, AT5G61880, AT5G58570,
DAU2, AT2G18196, AT5G08340, AT3G14820, AT1G75640, HMGA, GLX1, AT1G11220, AT1G18382, AT1G76550, AT1G80950, AT3G51100, AT3G51230, AT1G71490, MEF8S, AT1G45110, AT4G35150, PERK9, PPI1, AT1G68400, AT4G11910, AT3G51440, AT4G27020, GCS1, AT2G31730,
AT4G30370, ALN, AT1G48230, RRP45a, GPAT3, EXO70H2, TOC75-IV, AT3G50880, AT5G01595, AT3G46160, AT3G47080, AT4G22820, AT5G13920, AT5G01030, AT4G03370, AT5G20160, AT3G07568, ABCE2, AT3G18840, EBP, AT1G61260, ERD4, AT5G55220, AT1G70209, RTH,
AT5G49015, AT5G12110, ALP, AT4G35720, SK20, AT1G80290, MES10, AT5G15510, AT2G42650, NHX8, AT3G17640, AT5G57400, AT4G23540, FBH2, AT4G01935, AT3G08030, AT3G44100, Cand6, AT5G54540, AT1G20823, LPP3, AT4G35380, AT5G40250, AT5G17795, CPR1,
AT3G01430, PAB7, TRZ3, ESB1, AT5G51570, AT5G23640, AT3G46150, MPL1, RLP32, AT5G66540, AT1G10865, AT4G36520, AT2G23890, POD1, AT4G15545, AT4G13710, AT1G31460, AT1G44780, AT5G55960, AT3G49130, TIP2;2, AT3G46280, AT1G77420, EDA12, FBA8,
HIPL2, UBC25, AT2G38780, AT1G69450, AT4G01910, AT4G38810
